Polypeptide chain elongation in Pseudomonas floridensis

Class: Protein biosynthesis. Proteins placed by automatic annotation (unreviewed entries).

Other members. Genes: efp (BZK31_20045, A0A1X0N1Z0)
